A KEGG organism pathway
Organism: Acinetobacter cumulans (Prokaryotes > Bacteria > other Gammaproteobacteria > Acinetobacter)
The steps and any description are KEGG's general ones. This genome's genes are matched to them by orthology.

[Reaction sequence 1]
1. Pantothenate => D-4'-Phosphopantothenate. ATP + Pantothenate <=> ADP + D-4'-Phosphopantothenate (R03018, EC 2.7.1.33). Catalysed by type III pantothenate kinase: C9E88_007380.
2. D-4'-Phosphopantothenate => (R)-4'-Phosphopantothenoyl-L-cysteine. CTP + D-4'-Phosphopantothenate + L-Cysteine <=> CMP + Diphosphate + (R)-4'-Phosphopantothenoyl-L-cysteine (R04231, EC 6.3.2.5). Catalysed by phosphopantothenoylcysteine decarboxylase / phosphopantothenate---cysteine ligase: coaBC (C9E88_001510).
3. (R)-4'-Phosphopantothenoyl-L-cysteine => Pantetheine 4'-phosphate. (R)-4'-Phosphopantothenoyl-L-cysteine <=> Pantetheine 4'-phosphate + CO2 (R03269, EC 4.1.1.36). Catalysed by phosphopantothenoylcysteine decarboxylase / phosphopantothenate---cysteine ligase: coaBC.
4. Pantetheine 4'-phosphate <=> Dephospho-CoA. ATP + Pantetheine 4'-phosphate <=> Diphosphate + Dephospho-CoA (R03035, EC 2.7.7.3). Catalysed by pantetheine-phosphate adenylyltransferase: coaD (C9E88_015680), coaD (C9E88_17305).
5. Dephospho-CoA => CoA. ATP + Dephospho-CoA <=> ADP + CoA (R00130, EC 2.7.1.24). Catalysed by dephospho-CoA kinase: C9E88_002785.

[Reaction sequence 2 (genes listed for only part of it)]
1. L-Valine <=> 3-Methyl-2-oxobutanoic acid. L-Valine + 2-Oxoglutarate <=> 3-Methyl-2-oxobutanoic acid + L-Glutamate (R01214, EC 2.6.1.42). Catalysed by branched-chain amino acid aminotransferase: C9E88_001190.
2. 3-Methyl-2-oxobutanoic acid => 2-Dehydropantoate. 5,10-Methylenetetrahydrofolate + 3-Methyl-2-oxobutanoic acid + H2O <=> Tetrahydrofolate + 2-Dehydropantoate (R01226, EC 2.1.2.11). Catalysed by 3-methyl-2-oxobutanoate hydroxymethyltransferase: panB (C9E88_006900).
3. 2-Dehydropantoate <=> (R)-Pantoate. Reaction R02472. No gene is listed for this step.
4. New starting compound: L-Aspartate => beta-Alanine. L-Aspartate <=> beta-Alanine + CO2 (R00489, EC 4.1.1.11). Catalysed by aspartate 1-decarboxylase: C9E88_015775, C9E88_17210.
5. (R)-Pantoate + beta-Alanine => Pantothenate. ATP + (R)-Pantoate + beta-Alanine <=> AMP + Diphosphate + Pantothenate (R02473, EC 6.3.2.1). Catalysed by pantoate--beta-alanine ligase: C9E88_006905.

[Further reactions]
- Pantetheine 4'-phosphate <=> Dephospho-CoA. Dephospho-CoA + H2O <=> Pantetheine 4'-phosphate + AMP (R03036, EC 3.6.1.9). Catalysed by nucleoside triphosphate diphosphatase: mazG (C9E88_006880).
- CoA + Apo-[acyl-carrier protein] => Acyl-carrier protein + Adenosine 3',5'-bisphosphate. CoA + Apo-[acyl-carrier protein] <=> Adenosine 3',5'-bisphosphate + Acyl-carrier protein (R01625, EC 2.7.8.-). Catalysed by 4'-phosphopantetheinyl transferase: C9E88_006870.
- Pyruvate => (S)-2-Acetolactate. (S)-2-Acetolactate + CO2 <=> 2 Pyruvate (R00226, EC 2.2.1.6). Catalysed by acetolactate synthase I/II/III large subunit: C9E88_006770; acetolactate synthase I/III small subunit: ilvN (C9E88_006775).
- (S)-2-Acetolactate => (R)-2,3-Dihydroxy-3-methylbutanoate. (R)-2,3-Dihydroxy-3-methylbutanoate + NADP+ <=> (S)-2-Acetolactate + NADPH + H+ (R04439, EC 1.1.1.86). Catalysed by ketol-acid reductoisomerase: ilvC (C9E88_006780).
- (R)-2,3-Dihydroxy-3-methylbutanoate => 3-Methyl-2-oxobutanoic acid. (R)-2,3-Dihydroxy-3-methylbutanoate <=> 3-Methyl-2-oxobutanoic acid + H2O (R04441, EC 4.2.1.9). Catalysed by dihydroxy-acid dehydratase: ilvD (C9E88_004065).
- Pantetheine => Pantetheine 4'-phosphate. ATP + Pantetheine <=> ADP + Pantetheine 4'-phosphate (R02971, EC 2.7.1.33). Catalysed by type III pantothenate kinase: C9E88_007380.
- N-((R)-Pantothenoyl)-L-cysteine => (R)-4'-Phosphopantothenoyl-L-cysteine. ATP + N-((R)-Pantothenoyl)-L-cysteine <=> ADP + (R)-4'-Phosphopantothenoyl-L-cysteine (R04391, EC 2.7.1.33). Catalysed by type III pantothenate kinase: C9E88_007380.

The pathway described above: Pantothenate and CoA biosynthesis - Acinetobacter cumulans
KEGG pathway acum00770
Class: Metabolism > Metabolism of cofactors and vitamins

[Modules complete in this genome]
- Valine/isoleucine biosynthesis, pyruvate => valine / 2-oxobutanoate => isoleucine (M00019)
- Coenzyme A biosynthesis, pantothenate => CoA (M00120)
